S-adenosyl-L-methionine biosynthesis in Pseudomonas indica

Class: Amino-acid biosynthesis. Proteins placed by automatic annotation (unreviewed entries).

Sub-pathway: S-adenosyl-L-methionine from L-methionine
Step 1 of 1: methionine adenosyltransferase (EC 2.5.1.6). Genes: metK (SAMN05216186_1482, A0A1G9QBQ0)
  L-methionine + ATP + H2O = S-adenosyl-L-methionine + phosphate + diphosphate [RHEA:21080]
